Type IX secretion/gliding motility system in Echinicola vietnamensis DSM 17526

Genome GCF_000325705.1 (Bacteroidota); 15 of 17 orthologous groups present.

- PorK, Type IX secretion system/gliding motility periplasmic component PorK/GldK, forms PorK-PorN ring (COG6063): ECHVI_RS03015 (WP_015264467.1, 362 aa)
- PorL, Type IX secretion system/gliding motility motor stator component PorL/GldL (COG6064): ECHVI_RS03010 (WP_245553419.1, 254 aa)
- PorM, Type IX secretion system/gliding motility motor rotor component PorM/GldM (COG6065): ECHVI_RS03005 (WP_015264465.1, 533 aa)
- PorN, Type IX secretion system/gliding motility periplasmic component PorN/GldN, forms PorK-PorN ring (COG6066): ECHVI_RS03000 (WP_245553499.1, 260 aa)
- PorP, Outer membrane porin, includes type IX secretion system component PorP/SprF (COG6067): ECHVI_RS00875 (WP_015264043.1, 322 aa), ECHVI_RS01635 (WP_015264191.1, 349 aa), ECHVI_RS03020 (WP_015264468.1, 325 aa), ECHVI_RS07340 (WP_015265328.1, 325 aa), ECHVI_RS09390 (WP_015265734.1, 341 aa), ECHVI_RS10520 (WP_015265960.1, 322 aa), ECHVI_RS11345 (WP_041739741.1, 314 aa), ECHVI_RS17830 (WP_015267425.1, 322 aa), ECHVI_RS22120 (WP_015268237.1, 342 aa)
- PorT, Type IX secretion system outer membrane porin PorT/SprT, contains beta-barrel domain (COG6069): ECHVI_RS00335 (WP_015263934.1, 245 aa), ECHVI_RS06320 (WP_015265133.1, 227 aa), ECHVI_RS08575 (WP_015265575.1, 196 aa), ECHVI_RS08930 (WP_015265642.1, 265 aa), ECHVI_RS10405 (WP_015265937.1, 321 aa), ECHVI_RS13660 (WP_015266591.1, 201 aa), ECHVI_RS13665 (WP_015266593.1, 181 aa), ECHVI_RS15840 (WP_015267023.1, 245 aa), ECHVI_RS23390 (WP_015267468.1, 203 aa)
- PorU, Type IX secretion system sortase component PorU (COG6070): ECHVI_RS13780 (WP_157501423.1, 1079 aa)
- PorV, Type IX secretion system outer membrane component PorV/LptO (COG6071): ECHVI_RS01735 (WP_052331484.1, 360 aa), ECHVI_RS13775 (WP_015266615.1, 405 aa)
- PorW, Type IX secretion system component PorW/SprE, contains TPR repeats (COG6072): ECHVI_RS02985 (WP_015264461.1, 876 aa)
- Plug, Type IX secretion system periplasmic plug component (COG6074): ECHVI_RS12310 (WP_015266325.1, 422 aa)
- PorX, Response regulator PorX of type IX secretion system, combines REC and PglZ domains (COG6076): ECHVI_RS11035 (WP_015266070.1, 520 aa)
- SprA, Type IX secretion system outer membrane translocon component Sov/SprA (COG6073): ECHVI_RS19850 (WP_245553378.1, 2353 aa)
- SprB, Cell surface protein, contains SprB repeat of type IX secretion system (COG6075): ECHVI_RS09395 (WP_015265735.1, 1645 aa), ECHVI_RS13265 (WP_015266512.1, 695 aa), ECHVI_RS16320 (WP_015267121.1, 1047 aa)
- CTD-A, Type IX system secreted protein, contains C-terminal sorting domain type A (COG6083): ECHVI_RS01730 (WP_015264209.1, 1675 aa), ECHVI_RS02240 (WP_015264315.1, 862 aa), ECHVI_RS05910 (WP_015265048.1, 777 aa), ECHVI_RS06380 (WP_015265144.1, 933 aa), ECHVI_RS06690 (WP_015265203.1, 1718 aa), ECHVI_RS07280 (WP_015265315.1, 1147 aa), ECHVI_RS09245 (WP_015265704.1, 708 aa), ECHVI_RS09585 (WP_015265771.1, 652 aa), ECHVI_RS09605 (WP_015265776.1, 651 aa), ECHVI_RS09630 (WP_015265781.1, 601 aa), ECHVI_RS10130 (WP_015265884.1, 238 aa), ECHVI_RS10530 (WP_015265962.1, 777 aa), ECHVI_RS10590 (WP_015265974.1, 1158 aa), ECHVI_RS16450 (WP_015267144.1, 615 aa), ECHVI_RS16460 (WP_015267146.1, 1016 aa), ECHVI_RS17405 (WP_015267337.1, 550 aa), ECHVI_RS22850 (WP_015264258.1, 1370 aa), ECHVI_RS23030 (WP_015267168.1, 1577 aa)
- CTD-B, Type IX system secreted protein, contains C-terminal sorting domain type B (COG6085): ECHVI_RS00865 (WP_015264041.1, 533 aa), ECHVI_RS09395 (WP_015265735.1, 1645 aa), ECHVI_RS10515 (WP_015265959.1, 3180 aa), ECHVI_RS11340 (WP_015266131.1, 1028 aa), ECHVI_RS13625 (WP_015266584.1, 928 aa), ECHVI_RS16320 (WP_015267121.1, 1047 aa), ECHVI_RS17835 (WP_015267426.1, 6228 aa), ECHVI_RS22925 (WP_015265327.1, 832 aa), ECHVI_RS23175 (WP_015268238.1, 2512 aa)
Not found in this genome: PorQ (COG6068), CTD-C (COG6086)
